Providencia stuartii FDAARGOS_87

Carbohydrate-active enzymes of this genome, by CAZy family (locus or protein name [GenBank protein]).
Taxonomy ID: 588
Lineage: cellular organisms; Bacteria; Pseudomonadati; Pseudomonadota; Gammaproteobacteria; Enterobacterales; Morganellaceae; Providencia
Glycoside Hydrolases (GH) in 30 proteins; GlycosylTransferases (GT) in 32 proteins; Carbohydrate Esterases (CE) in 3 proteins; Auxiliary Activitys (AA) in 4 proteins; Carbohydrate-Binding Modules (CBM) in 4 proteins

GH1
  MC79_006130 [AXO18188.1]
  MC79_019070 [AXO20510.1]
GH3
  MC79_012610 [AXO19375.1]
  MC79_003300 [AXO17675.1]
GH4
  MC79_017135 [AXO20163.1]
GH6
  MC79_003730 [AXO17756.1]
GH15
  MC79_011240 [AXO19122.1]
GH18
  MC79_020055 [AXO20681.1]
  MC79_005805 [AXO18125.1]
  MC79_019790 [AXO20637.1]
GH20
  MC79_018595 [AXO20425.1]
  MC79_006830 [AXO18320.1]
GH23
  MC79_004775 (MltF) [AXO17942.1]
  MC79_007545 (MltC) [AXO20832.1]
  MC79_020405 [AXO20747.1]
  MC79_008960 [AXO18698.1]
GH23+CBM50+CBM50
  MC79_008315 [AXO18572.1]
GH32
  MC79_006760 [AXO18307.1]
GH65
  MC79_007075 [AXO18363.1]
GH73
  MC79_019610 (FlgJ) [AXO20605.1]
  MC79_009900 [AXO18875.1]
GH102
  MC79_016550 [AXO20052.1]
GH103
  MC79_000960 [AXO17244.1]
GHnc
  MC79_014975 [AXO19777.1]
  MC79_007800 [AXO18483.1]
  MC79_020635 [AXO20939.1]
  MC79_021320 [AXO21071.1]
  MC79_001505 [AXO17343.1]
  MC79_003340 (MltG) [AXO17683.1]
GT2
  MC79_008035 (BcsA) [AXO18525.1]
  MC79_009260 [AXO18755.1]
  MC79_012515 [AXO19356.1]
  MC79_020500 [AXO20766.1]
GT4
  MC79_012540 [AXO19361.1]
  MC79_012360 [AXO19327.1]
  MC79_012385 [AXO19332.1]
GT5
  MC79_011085 (GlgA) [AXO19095.1]
GT8
  MC79_012380 [AXO19331.1]
  MC79_012390 [AXO19333.1]
  MC79_012370 [AXO19329.1]
GT9
  MC79_012355 (RfaQ) [AXO19326.1]
  MC79_012425 (RfaC) [AXO19340.1]
  MC79_012430 (RfaF) [AXO19341.1]
GT19
  MC79_017075 [AXO20153.1]
GT26
  MC79_013315 [AXO19493.1]
GT28
  MC79_005650 (MurG) [AXO18096.1]
GT30
  MC79_012410 [AXO19337.1]
GT35
  MC79_005985 [AXO18160.1]
GT51
  MC79_004645 [AXO17916.1]
  MC79_015775 [AXO19932.1]
  MC79_006535 [AXO18262.1]
  MC79_011655 [AXO19200.1]
GT56
  MC79_013305 [AXO19491.1]
GT83
  MC79_009840 [AXO18863.1]
  MC79_020515 [AXO20769.1]
GT119
  MC79_005655 (FtsW) [AXO18097.1]
  MC79_017335 (RodA) [AXO20198.1]
GT120
  MC79_013310 [AXO19492.1]
GT121
  MC79_012375 (RfaL) [AXO19330.1]
  MC79_012395 [AXO19334.1]
GT122
  MC79_012530 [AXO19359.1]
CE9
  MC79_017550 [AXO20231.1]
  MC79_010455 (NagA) [AXO18974.1]
CE11
  MC79_005620 [AXO18090.1]
AA10
  MC79_020080 [AXO20686.1]
  MC79_000510 [AXO17164.1]
  MC79_001700 [AXO17377.1]
  MC79_005810 [AXO18126.1]
CBM48+GH13
  MC79_011080 (GlgB) [AXO19094.1]
CBM50
  MC79_000840 (MepM) [AXO17222.1]
  MC79_007010 (NlpD) [AXO18351.1]